Chorismate biosynthesis in Desulfovibrio psychrotolerans

Class: Metabolic intermediate biosynthesis. Proteins placed by automatic annotation (unreviewed entries).

Sub-pathway: chorismate from D-erythrose 4-phosphate and phosphoenolpyruvate
Step 3 of 7: 3-dehydroquinate dehydratase (EC 4.2.1.10). Genes: aroQ (DSM19430T_01570, A0A7J0BP52)
  3-dehydroquinate = 3-dehydroshikimate + H2O [RHEA:21096]
Step 4 of 7: shikimate dehydrogenase (NADP(+)) (EC 1.1.1.25). Genes: aroE (DSM19430T_12420, A0A7J0BSC4)
  shikimate + NADP(+) = 3-dehydroshikimate + NADPH + H(+) [RHEA:17737]
Step 5 of 7: shikimate kinase (EC 2.7.1.71). Genes: aroK-2 (DSM19430T_13720, A0A7J0BSQ0), aroK (DSM19430T_19200, A0A7J0BU42)
  shikimate + ATP = 3-phosphoshikimate + ADP + H(+) [RHEA:13121]
Step 6 of 7: 3-phosphoshikimate 1-carboxyvinyltransferase (EC 2.5.1.19). Genes: aroA (DSM19430T_24440, A0A7J0BVL4)
  3-phosphoshikimate + phosphoenolpyruvate = 5-O-(1-carboxyvinyl)-3-phosphoshikimate + phosphate [RHEA:21256]
Step 7 of 7: chorismate synthase (EC 4.2.3.5). Genes: aroC (DSM19430T_19220, A0A7J0BUA0)
  5-O-(1-carboxyvinyl)-3-phosphoshikimate = chorismate + phosphate [RHEA:21020]
